Organism: Clostridium fessum. Proteins placed by automatic annotation (unreviewed entries).

Sub-pathway: dimethylallyl diphosphate from (2E)-4-hydroxy-3-methylbutenyl diphosphate
Step 1 of 1: 4-hydroxy-3-methylbut-2-enyl diphosphate reductase (EC 1.17.7.4). Genes: ispH (C7U56_00475, A0A2T3FT79)
  dimethylallyl diphosphate + 2 oxidized [2Fe-2S]-[ferredoxin] + H2O = (2E)-4-hydroxy-3-methylbut-2-enyl diphosphate + 2 reduced [2Fe-2S]-[ferredoxin] + 2 H(+) [RHEA:24825]
  isopentenyl diphosphate + 2 oxidized [2Fe-2S]-[ferredoxin] + H2O = (2E)-4-hydroxy-3-methylbut-2-enyl diphosphate + 2 reduced [2Fe-2S]-[ferredoxin] + 2 H(+) [RHEA:24488]

Pathway: dimethylallyl diphosphate biosynthesis (isoprenoid biosynthesis) in Clostridium fessum.
